Organism: Secale cereale
Source: MapMan bin assignment (PLAZA 5.0)

Genes assigned to this bin (2):
- GWHGASIY009471
- GWHGASIY019058

MapMan bin: Lipid metabolism > phytosterol biosynthesis > phytosterol C4-demethylation complex > scaffold protein component ERG28
Identifier: 5.5.2.5
Parent bin: Lipid metabolism > phytosterol biosynthesis > phytosterol C4-demethylation complex
